# Phytohormone action > gibberellin

Organism: Carpinus fangiana
Source: MapMan bin assignment (PLAZA 5.0)

Phytohormone action > gibberellin > biosynthesis (14):
Cfa000393 Cfa001820 Cfa001824 Cfa002043 Cfa002921 Cfa003302 Cfa006150 Cfa008254 Cfa011011 Cfa012406 Cfa017372 Cfa018486 Cfa019375 Cfa021485

Phytohormone action > gibberellin > perception and signal transduction (10):
- Cfa006127
- Cfa006065
- Cfa007824
- Cfa018041
- Cfa014236
- Cfa006522
- Cfa003317
- Cfa014976
- Cfa004067
- Cfa007201

Phytohormone action > gibberellin > modification and degradation (9):
Cfa000941 Cfa016466 Cfa005748 Cfa019456 Cfa020274 Cfa015684 Cfa015685 Cfa004849 Cfa009522

Phytohormone action > gibberellin > transport (1):
Cfa018607

Identifier: 11.6
Parent bin: Phytohormone action
Child terms with annotated genes: Phytohormone action > gibberellin > biosynthesis (14); Phytohormone action > gibberellin > perception and signal transduction (10); Phytohormone action > gibberellin > modification and degradation (9); Phytohormone action > gibberellin > transport (1)
